Protein homeostasis > protein quality control > smallHsp holdase chaperone activities > class-C-V protein
Tripterygium wilfordii, MapMan bin assignment (PLAZA 5.0)

Identifier: 19.1.8.5
Parent bin: Protein homeostasis > protein quality control > smallHsp holdase chaperone activities

Genes assigned to this bin (1):
- TWI38G1752
